Organism: Mus musculus (translated from human by orthology)
Evidence: text mining, prediction, high-throughput screens or automatic expansion of pathway diagrams; not curated as such by hand

Text-mined or predicted regulation:
- Ar (Androgen receptor) regulates transcription of [this gene product] [HTRIdb, ReMap, DoRothEA confidence D; PMID 20610535]
- Transcription factors without a cited paper, each regulates transcription of [this gene product]: Ahr, Arnt, Batf, Eomes, Foxo1, Gtf2b, Hif1a, Hoxb13, Junb, Maff, Mafk, Mef2c, Meis1, Ncoa3, Nme2, Nr3c1, Sox11, Sox2, Tal1, Terf2, Zfp273, Zfp457, Zfp58, Zfp595, Zfp708, Zfp738, Zfp85, Znf728 [ReMap, DoRothEA confidence D]; Cebpa, Esr1 [JASPAR, PAZAR, DoRothEA confidence C]; Ctcf, E2f1, Ets1, Fos, Hnf4a, Mitf, Prdm14, Runx1, Stat1, Tfap2c [PAZAR, DoRothEA confidence D]; Foxa1, Gata2, Gata3 [PAZAR, ReMap, DoRothEA confidence B]; Gata6, Irf2, Thap11 [HOCOMOCO, ReMap, DoRothEA confidence C]

Target: Cep128
Identifier: Q8BI22
Protein name: Centrosomal protein 128